L-histidine degradation into L-glutamate in Marmota monax

Class: Amino-acid degradation. Proteins placed by automatic annotation (unreviewed entries).

Sub-pathway: N-formimidoyl-L-glutamate from L-histidine
Step 1 of 3: histidine ammonia-lyase (EC 4.3.1.3). Genes: MONAX_5E034036 (A0A5E4C551)
  L-histidine = trans-urocanate + NH4(+) [RHEA:21232]
Step 3 of 3: imidazolonepropionase (EC 3.5.2.7). Genes: MONAX_5E021404 (A0A5E4C5T6)
  4-imidazolone-5-propanoate + H2O = N-formimidoyl-L-glutamate [RHEA:23660]

Not placed at a step:
Other members. Genes: MONAX_5E024465 (A0A5E4BKL3)
